Lipoprotein biosynthesis (signal peptide cleavage) in Pseudoalteromonas caenipelagi

Class: Protein modification. Proteins placed by automatic annotation (unreviewed entries).

Other members. Genes: lspA (HG263_08750, A0A849VCW2)
